# Atrazine degradation - Rhodococcus jostii
KEGG pathway rha00791
Organism: Rhodococcus jostii (Prokaryotes > Bacteria > Actinomycetota > Rhodococcus)
Projected from a reference pathway through KEGG orthologs, so not all of it need apply to this organism.
Class: Metabolism > Xenobiotics biodegradation and metabolism

Reactions
- Urea => CO2. Urea + H2O <=> CO2 + 2 Ammonia (R00131, EC 3.5.1.5). Catalysed by urease subunit alpha: ureC (RHA1_ro05680); urease subunit beta: ureB (RHA1_ro05679); urease subunit gamma: ureA (RHA1_ro05678).
- Urea => Urea-1-carboxylate. ATP + Urea + HCO3- <=> ADP + Orthophosphate + Urea-1-carboxylate (R00774, EC 6.3.4.6). Catalysed by urea/guanidine carboxylase: RHA1_ro02135, RHA1_ro06922.
- Urea-1-carboxylate => CO2. Urea-1-carboxylate + H2O <=> 2 CO2 + 2 Ammonia (R00005, EC 3.5.1.54). Catalysed by allophanate hydrolase: RHA1_ro02136.
- Urea => HCO3-. Urea + 2 H2O <=> HCO3- + 2 Ammonia (R13420, EC 3.5.1.5). Catalysed by urease subunit alpha: ureC; urease subunit beta: ureB; urease subunit gamma: ureA.
- ATP + Guanidine + HCO3- <=> ADP + Orthophosphate + Carboxyguanidine (R13626, EC 6.3.4.26). Catalysed by urea/guanidine carboxylase: RHA1_ro02135, RHA1_ro06922.

Compounds on the reference map, across all species
CO2; Urea; Urea-1-carboxylate; Cyanamide; Atrazine; Hydroxyatrazine; N-Isopropylammelide; Cyanuric acid; Biuret; Deisopropylatrazine; Deisopropylhydroxyatrazine; N-Ethylammelide; Deethylatrazine; Deisopropyldeethylatrazine; Ammeline; Ammelide; 2-Chloro-4-hydroxy-6-amino-1,3,5-triazine; Melamine; Cyromazine; N-Cyclopropylammeline; N-Cyclopropylammelide; 1-Carboxybiuret; Urea-1,3-dicarboxylate
